# O-Antigen nucleotide sugar biosynthesis - Novilysobacter luteus
KEGG pathway llz00541
Organism: Novilysobacter luteus (Prokaryotes > Bacteria > other Gammaproteobacteria > Novilysobacter)
Genes are placed on KEGG's reference pathway by orthology. The organism may not use every step.
Class: Metabolism > Glycan biosynthesis and metabolism

[CMP-KDO biosynthesis, ribulose-5P => CMP-KDO (module M00063, complete in this genome)]
(1) D-Ribulose 5-phosphate <=> D-Arabinose 5-phosphate. D-Arabinose 5-phosphate <=> D-Ribulose 5-phosphate (R01530, EC 5.3.1.13). Catalysed by arabinose-5-phosphate isomerase: kdsD (LYB30171_00819).
(2) D-Arabinose 5-phosphate => 3-Deoxy-D-manno-octulosonate 8-phosphate. 3-Deoxy-D-manno-octulosonate 8-phosphate + Orthophosphate <=> Phosphoenolpyruvate + D-Arabinose 5-phosphate + H2O (R03254, EC 2.5.1.55). Catalysed by 2-dehydro-3-deoxyphosphooctonate aldolase (KDO 8-P synthase): kdsA (LYB30171_01949).
(3) 3-Deoxy-D-manno-octulosonate 8-phosphate => 3-Deoxy-D-manno-octulosonate. 3-Deoxy-D-manno-octulosonate 8-phosphate + H2O <=> 3-Deoxy-D-manno-octulosonate + Orthophosphate (R03350, EC 3.1.3.45). Catalysed by 3-deoxy-D-manno-octulosonate 8-phosphate phosphatase (KDO 8-P phosphatase): kdsC (LYB30171_00818).
(4) 3-Deoxy-D-manno-octulosonate => CMP-3-deoxy-D-manno-octulosonate. CTP + 3-Deoxy-D-manno-octulosonate <=> Diphosphate + CMP-3-deoxy-D-manno-octulosonate (R03351, EC 2.7.7.38). Catalysed by 3-deoxy-manno-octulosonate cytidylyltransferase (CMP-KDO synthetase): kdsB (LYB30171_01278).

[dTDP-L-Rha biosynthesis, Glc-1P => dTDP-L-Rha (module M00793, complete in this genome)]
(1) D-Glucose 1-phosphate => dTDP-glucose. dTTP + D-Glucose 1-phosphate <=> Diphosphate + dTDP-glucose (R02328, EC 2.7.7.24). Catalysed by glucose-1-phosphate thymidylyltransferase: rfbA (LYB30171_00865).
(2) dTDP-glucose => dTDP-4-oxo-6-deoxy-D-glucose. dTDP-glucose <=> dTDP-4-oxo-6-deoxy-D-glucose + H2O (R06513, EC 4.2.1.46). Catalysed by dTDP-glucose 4,6-dehydratase: rffG (LYB30171_00864).
(3) dTDP-4-oxo-6-deoxy-D-glucose <=> dTDP-4-dehydro-beta-L-rhamnose (R06514, EC 5.1.3.13). Catalysed by dTDP-4-dehydrorhamnose 3,5-epimerase: rfbC (LYB30171_00866).
(4) dTDP-4-dehydro-beta-L-rhamnose => dTDP-L-rhamnose. dTDP-L-rhamnose + NADP+ <=> dTDP-4-dehydro-beta-L-rhamnose + NADPH + H+ (R02777, EC 1.1.1.133). Catalysed by dTDP-4-dehydrorhamnose reductase: rfbD (LYB30171_00867).

[UDP-L-FucNAc biosynthesis, UDP-GlcNAc => UDP-L-FucNAc (module M00923, complete in this genome)]
(1) UDP-N-acetyl-alpha-D-glucosamine => UDP-2-acetamido-2,6-dideoxy-beta-L-arabino-hexos-4-ulose. UDP-N-acetyl-alpha-D-glucosamine <=> UDP-2-acetamido-2,6-dideoxy-beta-L-arabino-hexos-4-ulose + H2O (R09697, EC 4.2.1.115). Catalysed by UDP-N-acetylglucosamine 4,6-dehydratase: capD (LYB30171_02308).
(2) UDP-2-acetamido-2,6-dideoxy-beta-L-arabino-hexos-4-ulose <=> UDP-2-acetamido-2,6-dideoxy-beta-L-lyxo-4-hexulose (R12553, EC 1.1.1.367). Catalysed by UDP-2-acetamido-2,6-beta-L-arabino-hexul-4-ose reductase: wbjC (LYB30171_02307).
(3) UDP-2-acetamido-2,6-dideoxy-beta-L-lyxo-4-hexulose => UDP-2-acetamido-2,6-dideoxy-beta-L-talose. UDP-2-acetamido-2,6-dideoxy-beta-L-lyxo-4-hexulose + NADPH + H+ <=> UDP-2-acetamido-2,6-dideoxy-beta-L-talose + NADP+ (R12552, EC 1.1.1.367). Catalysed by UDP-2-acetamido-2,6-beta-L-arabino-hexul-4-ose reductase: wbjC.
(4) UDP-2-acetamido-2,6-dideoxy-beta-L-talose <=> UDP-N-acetyl-beta-L-fucosamine (R10676, EC 5.1.3.28). Catalysed by UDP-N-acetyl-L-fucosamine synthase: wbpI (LYB30171_02309).

[UDP-GalNAcA biosynthesis, UDP-GlcNAc => UDP-GalNAcA (module M01036, complete in this genome)]
(1) UDP-N-acetyl-alpha-D-glucosamine => UDP-N-acetyl-2-amino-2-deoxy-D-glucuronate. UDP-N-acetyl-alpha-D-glucosamine + 2 NAD+ + H2O <=> UDP-N-acetyl-2-amino-2-deoxy-D-glucuronate + 2 NADH + 2 H+ (R00421, EC 1.1.1.136). Catalysed by UDP-N-acetyl-D-glucosamine/UDP-N-acetyl-D-galactosamine dehydrogenase: wbpA (LYB30171_01681).
(2) UDP-N-acetyl-2-amino-2-deoxy-D-glucuronate <=> UDP-N-acetyl-D-galactosaminuronic acid (R08706, EC 5.1.3.45). Catalysed by UDP-N-acetylglucosamine/UDP-N-acetyl-alpha-D-glucosaminouronate 4-epimerase: wbgU (LYB30171_01680).
(3) From the substrate of step 1: UDP-N-acetyl-alpha-D-glucosamine <=> UDP-N-acetyl-D-galactosamine (R00418, EC 5.1.3.7). Catalysed by UDP-N-acetylglucosamine/UDP-N-acetyl-alpha-D-glucosaminouronate 4-epimerase: wbgU.
(4) UDP-N-acetyl-D-galactosamine => UDP-N-acetyl-D-galactosaminuronic acid. UDP-N-acetyl-D-galactosamine + 2 NAD+ + H2O <=> UDP-N-acetyl-D-galactosaminuronic acid + 2 NADH + 2 H+ (R06894, EC 1.1.1.-). Catalysed by UDP-N-acetyl-D-glucosamine/UDP-N-acetyl-D-galactosamine dehydrogenase: wbpA.

[Further reactions]
  UDP-glucose => UDP-glucuronate. UDP-glucose + H2O + 2 NAD+ <=> UDP-glucuronate + 2 NADH + 2 H+ (R00286, EC 1.1.1.22). Catalysed by UDPglucose 6-dehydrogenase: ugd (LYB30171_02300).
  D-Mannose 1-phosphate <=> GDP-mannose. GTP + D-Mannose 1-phosphate <=> Diphosphate + GDP-mannose (R00885, EC 2.7.7.13). Catalysed by mannose-1-phosphate guanylyltransferase / mannose-6-phosphate isomerase: algA (LYB30171_02303).
  D-Glucose 1-phosphate <=> UDP-glucose. UTP + D-Glucose 1-phosphate <=> Diphosphate + UDP-glucose (R00289, EC 2.7.7.9). Catalysed by UTP--glucose-1-phosphate uridylyltransferase: gtaB (LYB30171_01329).
  N-Acetyl-alpha-D-glucosamine 1-phosphate => UDP-N-acetyl-alpha-D-glucosamine. UTP + N-Acetyl-alpha-D-glucosamine 1-phosphate <=> Diphosphate + UDP-N-acetyl-alpha-D-glucosamine (R00416, EC 2.7.7.23). Catalysed by bifunctional UDP-N-acetylglucosamine pyrophosphorylase / glucosamine-1-phosphate N-acetyltransferase: glmU (LYB30171_00437).

[Modules complete in this genome]
  CMP-KDO biosynthesis, ribulose-5P => CMP-KDO (M00063)
  dTDP-L-Rha biosynthesis, Glc-1P => dTDP-L-Rha (M00793)
  UDP-L-FucNAc biosynthesis, UDP-GlcNAc => UDP-L-FucNAc (M00923)
  UDP-GalNAcA biosynthesis, UDP-GlcNAc => UDP-GalNAcA (M01036)
